Pathway: Citrate cycle (TCA cycle) - Moraxella nonliquefaciens
KEGG pathway mnn00020
Organism: Moraxella nonliquefaciens (Prokaryotes > Bacteria > other Gammaproteobacteria > Moraxella)
Projected from a reference pathway through KEGG orthologs, so not all of it need apply to this organism.
Only part of this genome's gene assignments is listed here.
Class: Metabolism > Carbohydrate metabolism

The citrate cycle (TCA cycle, Krebs cycle) is an important aerobic pathway for the final steps of the oxidation of carbohydrates and fatty acids. The cycle starts with acetyl-CoA, the activated form of acetate, derived from glycolysis and pyruvate oxidation for carbohydrates and from beta oxidation of fatty acids. The two-carbon acetyl group in acetyl-CoA is transferred to the four-carbon compound of oxaloacetate to form the six-carbon compound of citrate. In a series of reactions two carbons in citrate are oxidized to CO2 and the reaction pathway supplies NADH for use in the oxidative phosphorylation and other metabolic processes. The pathway also supplies important precursor metabolites including 2-oxoglutarate. At the end of the cycle the remaining four-carbon part is transformed back to oxaloacetate. According to the genome sequence data, many organisms seem to lack genes for the full cycle, but contain genes for specific segments.

## Citrate cycle (TCA cycle, Krebs cycle) (module M00009, complete in this genome)
Step 1: Acetyl-CoA + Oxaloacetate <=> Citrate. Citrate + CoA <=> Acetyl-CoA + H2O + Oxaloacetate (R00351, EC 2.3.3.1). Catalysed by citrate synthase: gltA (I6G26_01015).
Step 2: Citrate <=> Isocitrate. Citrate <=> cis-Aconitate + H2O (R01325, EC 4.2.1.3). Catalysed by aconitate hydratase 2 / 2-methylisocitrate dehydratase: acnB (I6G26_04110). Then: Isocitrate <=> cis-Aconitate + H2O (R01900, EC 4.2.1.3). Catalysed by aconitate hydratase 2 / 2-methylisocitrate dehydratase: acnB. Alternatively: Citrate <=> Isocitrate (R01324, EC 4.2.1.3). Catalysed by aconitate hydratase 2 / 2-methylisocitrate dehydratase: acnB.
Step 3: Isocitrate => 2-Oxoglutarate. Isocitrate + NADP+ <=> Oxalosuccinate + NADPH + H+ (R01899, EC 1.1.1.42). Catalysed by isocitrate dehydrogenase: I6G26_04535. Then: Oxalosuccinate <=> 2-Oxoglutarate + CO2 (R00268, EC 1.1.1.42). Catalysed by isocitrate dehydrogenase: I6G26_04535. Alternatively: Isocitrate + NADP+ <=> 2-Oxoglutarate + CO2 + NADPH + H+ (R00267, EC 1.1.1.42). Catalysed by isocitrate dehydrogenase: I6G26_04535.
Step 4: 2-Oxoglutarate + Enzyme N6-(lipoyl)lysine => [Dihydrolipoyllysine-residue succinyltransferase] S-succinyldihydrolipoyllysine. 2-Oxoglutarate + Thiamin diphosphate <=> 3-Carboxy-1-hydroxypropyl-ThPP + CO2 (R00621, EC 1.2.4.2). Catalysed by 2-oxoglutarate dehydrogenase E1 component: I6G26_00915. Then: 3-Carboxy-1-hydroxypropyl-ThPP + Enzyme N6-(lipoyl)lysine <=> [Dihydrolipoyllysine-residue succinyltransferase] S-succinyldihydrolipoyllysine + Thiamin diphosphate (R03316, EC 1.2.4.2). Catalysed by 2-oxoglutarate dehydrogenase E1 component: I6G26_00915. Alternatively: 2-Oxoglutarate + Enzyme N6-(lipoyl)lysine <=> [Dihydrolipoyllysine-residue succinyltransferase] S-succinyldihydrolipoyllysine + CO2 (R01700, EC 1.2.4.2). Catalysed by 2-oxoglutarate dehydrogenase E1 component: I6G26_00915.
Step 5: [Dihydrolipoyllysine-residue succinyltransferase] S-succinyldihydrolipoyllysine <=> Succinyl-CoA + Enzyme N6-(dihydrolipoyl)lysine. Succinyl-CoA + Enzyme N6-(dihydrolipoyl)lysine <=> CoA + [Dihydrolipoyllysine-residue succinyltransferase] S-succinyldihydrolipoyllysine (R02570, EC 2.3.1.61). Catalysed by 2-oxoglutarate dehydrogenase E2 component (dihydrolipoamide succinyltransferase): odhB (I6G26_00910).
Step 6: Enzyme N6-(dihydrolipoyl)lysine <=> Enzyme N6-(lipoyl)lysine. Enzyme N6-(dihydrolipoyl)lysine + NAD+ <=> Enzyme N6-(lipoyl)lysine + NADH + H+ (R07618, EC 1.8.1.4). Catalysed by dihydrolipoyl dehydrogenase: lpdA (I6G26_00905).
Step 7: Succinyl-CoA <=> Succinate. Succinyl-CoA + Acetate <=> Acetyl-CoA + Succinate (R10343, EC 2.8.3.18). Catalysed by succinyl-CoA:acetate CoA-transferase: I6G26_05315.
Step 8: Succinate <=> Fumarate. Quinone + Succinate <=> Hydroquinone + Fumarate (R02164, EC 1.3.5.1). Catalysed by succinate dehydrogenase flavoprotein subunit: I6G26_00995; succinate dehydrogenase iron-sulfur subunit: I6G26_00990; succinate dehydrogenase cytochrome b subunit: sdhC (I6G26_01005); succinate dehydrogenase membrane anchor subunit: sdhD (I6G26_01000).
Step 9: Fumarate <=> (S)-Malate. (S)-Malate <=> Fumarate + H2O (R01082, EC 4.2.1.2). Catalysed by fumarate hydratase, class II: fumC (I6G26_08725).
Step 10: (S)-Malate <=> Oxaloacetate. (S)-Malate + NAD+ <=> Oxaloacetate + NADH + H+ (R00342, EC 1.1.1.37). Catalysed by malate dehydrogenase: I6G26_09930.

## Pyruvate oxidation, pyruvate => acetyl-CoA (module M00307, complete in this genome)
Step 1: Pyruvate + Thiamin diphosphate => 2-(alpha-Hydroxyethyl)thiamine diphosphate. Pyruvate + Thiamin diphosphate <=> 2-(alpha-Hydroxyethyl)thiamine diphosphate + CO2 (R00014, EC 1.2.4.1). Catalysed by pyruvate dehydrogenase E1 component: aceE (I6G26_07370).
Step 2: 2-(alpha-Hydroxyethyl)thiamine diphosphate + Enzyme N6-(lipoyl)lysine <=> [Dihydrolipoyllysine-residue acetyltransferase] S-acetyldihydrolipoyllysine + Thiamin diphosphate (R03270, EC 1.2.4.1). Catalysed by pyruvate dehydrogenase E1 component: aceE.
Step 3: [Dihydrolipoyllysine-residue acetyltransferase] S-acetyldihydrolipoyllysine <=> Acetyl-CoA + Enzyme N6-(dihydrolipoyl)lysine. Acetyl-CoA + Enzyme N6-(dihydrolipoyl)lysine <=> CoA + [Dihydrolipoyllysine-residue acetyltransferase] S-acetyldihydrolipoyllysine (R02569, EC 2.3.1.12). Catalysed by pyruvate dehydrogenase E2 component (dihydrolipoyllysine-residue acetyltransferase): I6G26_07365.
* Alternative to steps 1-3: Pyruvate => Acetyl-CoA. Pyruvate + CoA + NAD+ <=> Acetyl-CoA + CO2 + NADH + H+ (R00209, EC 1.2.1.104). Catalysed by pyruvate dehydrogenase E1 component: aceE; dihydrolipoyl dehydrogenase: lpdA; pyruvate dehydrogenase E2 component (dihydrolipoyllysine-residue acetyltransferase): I6G26_07365.
Step 4: Enzyme N6-(dihydrolipoyl)lysine <=> Enzyme N6-(lipoyl)lysine. Reaction R07618 (lpdA), as in step 6 of module M00009.

## Further reactions
* Oxaloacetate => Phosphoenolpyruvate. GTP + Oxaloacetate <=> GDP + Phosphoenolpyruvate + CO2 (R00431, EC 4.1.1.32). Catalysed by phosphoenolpyruvate carboxykinase (GTP): I6G26_07225.
* Oxaloacetate => Phosphoenolpyruvate. ITP + Oxaloacetate <=> IDP + Phosphoenolpyruvate + CO2 (R00726, EC 4.1.1.32). Catalysed by phosphoenolpyruvate carboxykinase (GTP): I6G26_07225.

## Modules complete in this genome
* Citrate cycle, first carbon oxidation, oxaloacetate => 2-oxoglutarate (M00010)
* Citrate cycle, second carbon oxidation, 2-oxoglutarate => oxaloacetate (M00011)
* Gluconeogenesis, oxaloacetate => fructose-6P (M00003)
* Citrate cycle (TCA cycle, Krebs cycle) (M00009)
* Pyruvate oxidation, pyruvate => acetyl-CoA (M00307)
